Organism: Tarenaya hassleriana
Source: PlantRegMap
Method: promoter scan with the factor's binding motif, no further support

Genes with the motif in their promoter (2011):
LOC104798338, LOC104798347, LOC104798352, LOC104798404, LOC104798412, LOC104798416, LOC104798428, LOC104798441, LOC104798446, LOC104798451, LOC104798452, LOC104798504, LOC104798516, LOC104798521, LOC104798526, LOC104798536, LOC104798538, LOC104798565, LOC104798567, LOC104798582, LOC104798589, LOC104798599, LOC104798603, LOC104798619, LOC104798624,
LOC104798643, LOC104798668, LOC104798669, LOC104798681, LOC104798696, LOC104798741, LOC104798752, LOC104798778, LOC104798783, LOC104798789, LOC104798793, LOC104798799, LOC104798806, LOC104798828, LOC104798835, LOC104798836, LOC104798840, LOC104798851, LOC104798861, LOC104798871, LOC104798879, LOC104798891, LOC104798911, LOC104798918, LOC104798939,
LOC104798940, LOC104798941, LOC104798949, LOC104798961, LOC104798993, LOC104799036, LOC104799037, LOC104799049, LOC104799069, LOC104799099, LOC104799116, LOC104799125, LOC104799136, LOC104799144, LOC104799157, LOC104799158, LOC104799164, LOC104799165, LOC104799179, LOC104799186, LOC104799189, LOC104799196, LOC104799216, LOC104799222, LOC104799237,
LOC104799263, LOC104799267, LOC104799281, LOC104799293, LOC104799320, LOC104799349, LOC104799380, LOC104799381, LOC104799392, LOC104799429, LOC104799432, LOC104799460, LOC104799464, LOC104799492, LOC104799500, LOC104799523, LOC104799527, LOC104799534, LOC104799542, LOC104799548, LOC104799556, LOC104799559, LOC104799574, LOC104799576, LOC104799588,
LOC104799610, LOC104799621, LOC104799627, LOC104799643, LOC104799647, LOC104799657, LOC104799672, LOC104799681, LOC104799706, LOC104799711, LOC104799764, LOC104799777, LOC104799785, LOC104799788, LOC104799794, LOC104799813, LOC104799815, LOC104799825, LOC104799862, LOC104799891, LOC104799892, LOC104799907, LOC104799941, LOC104799951, LOC104799958,
LOC104799996, LOC104800002, LOC104800003, LOC104800026, LOC104800043, LOC104800053, LOC104800081, LOC104800095, LOC104800108, LOC104800113, LOC104800118, LOC104800122, LOC104800129, LOC104800130, LOC104800134, LOC104800147, LOC104800151, LOC104800187, LOC104800192, LOC104800193, LOC104800247, LOC104800261, LOC104800262, LOC104800270, LOC104800276,
LOC104800297, LOC104800303, LOC104800336, LOC104800344, LOC104800349, LOC104800368, LOC104800376, LOC104800385, LOC104800388, LOC104800401, LOC104800403, LOC104800415, LOC104800422, LOC104800433, LOC104800472, LOC104800474, LOC104800519, LOC104800525, LOC104800539, LOC104800557, LOC104800561, LOC104800579, LOC104800582, LOC104800610, LOC104800624,
LOC104800625, LOC104800627, LOC104800630, LOC104800644, LOC104800677, LOC104800691, LOC104800705, LOC104800708, LOC104800727, LOC104800752, LOC104800761, LOC104800776, LOC104800779, LOC104800852, LOC104800854, LOC104800906, LOC104800907, LOC104800913, LOC104800914, LOC104800957, LOC104800968, LOC104800979, LOC104800981, LOC104800992, LOC104801020,
LOC104801043, LOC104801053, LOC104801060, LOC104801065, LOC104801075, LOC104801093, LOC104801100, LOC104801102, LOC104801105, LOC104801118, LOC104801124, LOC104801129, LOC104801147, LOC104801148, LOC104801152, LOC104801154, LOC104801180, LOC104801181, LOC104801188, LOC104801197, LOC104801210, LOC104801231, LOC104801243, LOC104801246, LOC104801259,
LOC104801277, LOC104801295, LOC104801343, LOC104801349, LOC104801354, LOC104801355, LOC104801408, LOC104801441, LOC104801442, LOC104801517, LOC104801523, LOC104801526, LOC104801529, LOC104801559, LOC104801562, LOC104801573, LOC104801576, LOC104801586, LOC104801627, LOC104801647, LOC104801653, LOC104801673, LOC104801674, LOC104801683, LOC104801687,
LOC104801705, LOC104801707, LOC104801708, LOC104801709, LOC104801712, LOC104801726, LOC104801748, LOC104801754, LOC104801760, LOC104801801, LOC104801809, LOC104801862, LOC104801873, LOC104801904, LOC104801929, LOC104801933, LOC104801934, LOC104801952, LOC104801958, LOC104801981, LOC104801995, LOC104801999, LOC104802017, LOC104802019, LOC104802035,
LOC104802037, LOC104802045, LOC104802071, LOC104802083, LOC104802097, LOC104802099, LOC104802128, LOC104802132, LOC104802137, LOC104802138, LOC104802148, LOC104802151, LOC104802157, LOC104802174, LOC104802176, LOC104802180, LOC104802209, LOC104802216, LOC104802228, LOC104802241, LOC104802244, LOC104802245, LOC104802262, LOC104802266, LOC104802276,
LOC104802288, LOC104802292, LOC104802308, LOC104802338, LOC104802340, LOC104802381, LOC104802457, LOC104802478, LOC104802495, LOC104802516, LOC104802519, LOC104802552, LOC104802559, LOC104802567, LOC104802568, LOC104802577, LOC104802595, LOC104802606, LOC104802609, LOC104802614, LOC104802630, LOC104802638, LOC104802640, LOC104802642, LOC104802661,
LOC104802664, LOC104802692, LOC104802700, LOC104802714, LOC104802716, LOC104802744, LOC104802748, LOC104802751, LOC104802753, LOC104802771, LOC104802820, LOC104802829, LOC104802830, LOC104802837, LOC104802865, LOC104802867, LOC104802895, LOC104802916, LOC104802925, LOC104802952, LOC104802972, LOC104802973, LOC104802977, LOC104802985, LOC104802988,
LOC104802993, LOC104802999, LOC104803002, LOC104803026, LOC104803050, LOC104803054, LOC104803059, LOC104803067, LOC104803078, LOC104803081, LOC104803085, LOC104803086, LOC104803117, LOC104803120, LOC104803135, LOC104803151, LOC104803168, LOC104803170, LOC104803185, LOC104803189, LOC104803224, LOC104803230, LOC104803274, LOC104803288, LOC104803337,
LOC104803342, LOC104803377, LOC104803392, LOC104803415, LOC104803418, LOC104803421, LOC104803427, LOC104803452, LOC104803465, LOC104803466, LOC104803487, LOC104803501, LOC104803509, LOC104803514, LOC104803527, LOC104803533, LOC104803544, LOC104803546, LOC104803553, LOC104803633, LOC104803693, LOC104803711, LOC104803725, LOC104803734, LOC104803748,
LOC104803766, LOC104803779, LOC104803792, LOC104803802, LOC104803822, LOC104803826, LOC104803835, LOC104803850, LOC104803886, LOC104803889, LOC104803891, LOC104803896, LOC104803905, LOC104803923, LOC104803961, LOC104803963, LOC104803974, LOC104803984, LOC104803986, LOC104804044, LOC104804047, LOC104804052, LOC104804053, LOC104804087, LOC104804092,
LOC104804096, LOC104804113, LOC104804121, LOC104804123, LOC104804130, LOC104804146, LOC104804222, LOC104804234, LOC104804242, LOC104804243, LOC104804245, LOC104804264, LOC104804275, LOC104804333, LOC104804346, LOC104804357, LOC104804430, LOC104804453, LOC104804455, LOC104804458, LOC104804504, LOC104804508, LOC104804513, LOC104804519, LOC104804523,
LOC104804524, LOC104804531, LOC104804538, LOC104804544, LOC104804553, LOC104804568, LOC104804576, LOC104804586, LOC104804596, LOC104804621, LOC104804635, LOC104804636, LOC104804642, LOC104804649, LOC104804660, LOC104804674, LOC104804681, LOC104804711, LOC104804716, LOC104804727, LOC104804784, LOC104804786, LOC104804787, LOC104804817, LOC104804835,
LOC104804845, LOC104804859, LOC104804883, LOC104804891, LOC104804896, LOC104804901, LOC104804928, LOC104804935, LOC104804942, LOC104804949, LOC104804954, LOC104804963, LOC104804967, LOC104804983, LOC104804989, LOC104805005, LOC104805007, LOC104805008, LOC104805035, LOC104805049, LOC104805050, LOC104805057, LOC104805063, LOC104805066, LOC104805081,
LOC104805096, LOC104805134, LOC104805142, LOC104805233, LOC104805240, LOC104805313, LOC104805314, LOC104805324, LOC104805326, LOC104805378, LOC104805397, LOC104805442, LOC104805453, LOC104805454, LOC104805476, LOC104805500, LOC104805502, LOC104805532, LOC104805557, LOC104805563, LOC104805564, LOC104805579, LOC104805583, LOC104805591, LOC104805592,
LOC104805593, LOC104805624, LOC104805631, LOC104805640, LOC104805653, LOC104805660, LOC104805668, LOC104805714, LOC104805721, LOC104805726, LOC104805746, LOC104805768, LOC104805792, LOC104805801, LOC104805803, LOC104805865, LOC104805873, LOC104805889, LOC104805903, LOC104805931, LOC104805958, LOC104805972, LOC104805997, LOC104806002, LOC104806011,
LOC104806013, LOC104806014, LOC104806022, LOC104806035, LOC104806039, LOC104806055, LOC104806058, LOC104806066, LOC104806088, LOC104806097, LOC104806101, LOC104806119, LOC104806128, LOC104806153, LOC104806189, LOC104806201, LOC104806217, LOC104806233, LOC104806271, LOC104806272, LOC104806278, LOC104806281, LOC104806289, LOC104806332, LOC104806337,
LOC104806344, LOC104806371, LOC104806372, LOC104806376, LOC104806404, LOC104806407, LOC104806409, LOC104806410, LOC104806412, LOC104806431, LOC104806443, LOC104806447, LOC104806452, LOC104806454, LOC104806469, LOC104806482, LOC104806490, LOC104806497, LOC104806502, LOC104806503, LOC104806507, LOC104806519, LOC104806521, LOC104806623, LOC104806624,
LOC104806721, LOC104806730, LOC104806747, LOC104806750, LOC104806752, LOC104806756, LOC104806757, LOC104806758, LOC104806765, LOC104806815, LOC104806819, LOC104806850, LOC104806882, LOC104806898, LOC104806908, LOC104806975, LOC104806987, LOC104807002, LOC104807022, LOC104807030, LOC104807051, LOC104807088, LOC104807099, LOC104807106, LOC104807118,
LOC104807125, LOC104807145, LOC104807147, LOC104807157, LOC104807206, LOC104807249, LOC104807263, LOC104807274, LOC104807289, LOC104807300, LOC104807330, LOC104807337, LOC104807359, LOC104807361, LOC104807363, LOC104807365, LOC104807380, LOC104807382, LOC104807403, LOC104807432, LOC104807435, LOC104807464, LOC104807479, LOC104807500, LOC104807512,
LOC104807538, LOC104807579, LOC104807586, LOC104807590, LOC104807591, LOC104807611, LOC104807657, LOC104807662, LOC104807678, LOC104807679, LOC104807716, LOC104807722, LOC104807777, LOC104807789, LOC104807794, LOC104807798, LOC104807800, LOC104807806, LOC104807814, LOC104807819, LOC104807837, LOC104807843, LOC104807847, LOC104807868, LOC104807872,
LOC104807880, LOC104807895, LOC104807905, LOC104807906, LOC104807908, LOC104807971, LOC104807987, LOC104807990, LOC104808048, LOC104808049, LOC104808069, LOC104808074, LOC104808081, LOC104808082, LOC104808118, LOC104808127, LOC104808203, LOC104808227, LOC104808236, LOC104808256, LOC104808294, LOC104808312, LOC104808314, LOC104808315, LOC104808317,
LOC104808362, LOC104808366, LOC104808378, LOC104808421, LOC104808422, LOC104808439, LOC104808471, LOC104808474, LOC104808492, LOC104808496, LOC104808512, LOC104808545, LOC104808558, LOC104808568, LOC104808573, LOC104808590, LOC104808600, LOC104808673, LOC104808680, LOC104808683, LOC104808686, LOC104808752, LOC104808763, LOC104808776, LOC104808792,
LOC104808849, LOC104808854, LOC104808856, LOC104808871, LOC104808878, LOC104808880, LOC104808882, LOC104808899, LOC104808917, LOC104808925, LOC104808927, LOC104808952, LOC104808974, LOC104808982, LOC104808993, LOC104808994, LOC104809003, LOC104809029, LOC104809048, LOC104809077, LOC104809080, LOC104809088, LOC104809117, LOC104809141, LOC104809157,
LOC104809169, LOC104809176, LOC104809225, LOC104809239, LOC104809254, LOC104809292, LOC104809302, LOC104809312, LOC104809323, LOC104809330, LOC104809332, LOC104809335, LOC104809337, LOC104809348, LOC104809392, LOC104809395, LOC104809417, LOC104809444, LOC104809471, LOC104809493, LOC104809498, LOC104809499, LOC104809521, LOC104809527, LOC104809537,
LOC104809541, LOC104809542, LOC104809569, LOC104809571, LOC104809576, LOC104809628, LOC104809639, LOC104809664, LOC104809691, LOC104809695, LOC104809714, LOC104809735, LOC104809738, LOC104809761, LOC104809762, LOC104809767, LOC104809769, LOC104809779, LOC104809783, LOC104809808, LOC104809818, LOC104809831, LOC104809832, LOC104809841, LOC104809850,
LOC104809858, LOC104809859, LOC104809879, LOC104809922, LOC104809939, LOC104809940, LOC104809952, LOC104809956, LOC104809988, LOC104809996, LOC104810008, LOC104810014, LOC104810039, LOC104810040, LOC104810094, LOC104810107, LOC104810140, LOC104810156, LOC104810177, LOC104810181, LOC104810189, LOC104810196, LOC104810198, LOC104810199, LOC104810207,
LOC104810213, LOC104810226, LOC104810247, LOC104810272, LOC104810322, LOC104810330, LOC104810376, LOC104810388, LOC104810394, LOC104810401, LOC104810437, LOC104810446, LOC104810481, LOC104810494, LOC104810580, LOC104810581, LOC104810588, LOC104810591, LOC104810592, LOC104810594, LOC104810606, LOC104810609, LOC104810610, LOC104810619, LOC104810649,
LOC104810676, LOC104810698, LOC104810723, LOC104810732, LOC104810733, LOC104810770, LOC104810778, LOC104810798, LOC104810810, LOC104810823, LOC104810826, LOC104810828, LOC104810829, LOC104810832, LOC104810870, LOC104810873, LOC104810884, LOC104810890, LOC104810895, LOC104810923, LOC104810938, LOC104810939, LOC104810951, LOC104810973, LOC104810974,
LOC104810982, LOC104811004, LOC104811013, LOC104811045, LOC104811054, LOC104811079, LOC104811089, LOC104811090, LOC104811098, LOC104811113, LOC104811134, LOC104811155, LOC104811181, LOC104811190, LOC104811203, LOC104811211, LOC104811212, LOC104811214, LOC104811222, LOC104811227, LOC104811241, LOC104811245, LOC104811267, LOC104811271, LOC104811278,
LOC104811292, LOC104811298, LOC104811299, LOC104811309, LOC104811314, LOC104811315, LOC104811326, LOC104811330, LOC104811335, LOC104811431, LOC104811481, LOC104811513, LOC104811514, LOC104811516, LOC104811522, LOC104811557, LOC104811597, LOC104811624, LOC104811628, LOC104811633, LOC104811635, LOC104811641, LOC104811695, LOC104811730, LOC104811734,
LOC104811736, LOC104811737, LOC104811754, LOC104811789, LOC104811797, LOC104811801, LOC104811803, LOC104811834, LOC104811836, LOC104811842, LOC104811884, LOC104811885, LOC104811887, LOC104811891, LOC104811912, LOC104811916, LOC104811920, LOC104811956, LOC104811985, LOC104812013, LOC104812019, LOC104812020, LOC104812043, LOC104812082, LOC104812128,
LOC104812132, LOC104812146, LOC104812184, LOC104812199, LOC104812204, LOC104812206, LOC104812226, LOC104812246, LOC104812266, LOC104812269, LOC104812277, LOC104812293, LOC104812294, LOC104812358, LOC104812364, LOC104812366, LOC104812383, LOC104812384, LOC104812385, LOC104812400, LOC104812403, LOC104812422, LOC104812426, LOC104812440, LOC104812493,
LOC104812499, LOC104812528, LOC104812551, LOC104812557, LOC104812562, LOC104812580, LOC104812590, LOC104812613, LOC104812617, LOC104812709, LOC104812710, LOC104812711, LOC104812712, LOC104812780, LOC104812781, LOC104812790, LOC104812824, LOC104812851, LOC104812855, LOC104812869, LOC104812875, LOC104812881, LOC104812896, LOC104812904, LOC104812909,
LOC104812918, LOC104812931, LOC104812943, LOC104812953, LOC104812996, LOC104813000, LOC104813015, LOC104813023, LOC104813041, LOC104813048, LOC104813054, LOC104813057, LOC104813088, LOC104813097, LOC104813114, LOC104813120, LOC104813216, LOC104813230, LOC104813246, LOC104813248, LOC104813262, LOC104813263, LOC104813268, LOC104813274, LOC104813276,
LOC104813295, LOC104813308, LOC104813311, LOC104813330, LOC104813336, LOC104813351, LOC104813361, LOC104813392, LOC104813400, LOC104813433, LOC104813438, LOC104813457, LOC104813459, LOC104813521, LOC104813540, LOC104813578, LOC104813597, LOC104813642, LOC104813681, LOC104813682, LOC104813692, LOC104813771, LOC104813778, LOC104813780, LOC104813814,
LOC104813851, LOC104813864, LOC104813865, LOC104813866, LOC104813923, LOC104813928, LOC104813936, LOC104813947, LOC104813956, LOC104813960, LOC104813965, LOC104813989, LOC104813996, LOC104814000, LOC104814006, LOC104814021, LOC104814037, LOC104814047, LOC104814052, LOC104814106, LOC104814113, LOC104814127, LOC104814128, LOC104814134, LOC104814163,
LOC104814180, LOC104814194, LOC104814197, LOC104814232, LOC104814233, LOC104814263, LOC104814303, LOC104814335, LOC104814340, LOC104814374, LOC104814390, LOC104814395, LOC104814396, LOC104814397, LOC104814414, LOC104814415, LOC104814417, LOC104814427, LOC104814436, LOC104814441, LOC104814455, LOC104814456, LOC104814486, LOC104814488, LOC104814493,
LOC104814507, LOC104814534, LOC104814542, LOC104814553, LOC104814567, LOC104814599, LOC104814629, LOC104814638, LOC104814645, LOC104814655, LOC104814658, LOC104814679, LOC104814682, LOC104814688, LOC104814694, LOC104814697, LOC104814701, LOC104814729, LOC104814741, LOC104814747, LOC104814751, LOC104814758, LOC104814805, LOC104814808, LOC104814812,
LOC104814816, LOC104814857, LOC104814860, LOC104814861, LOC104814862, LOC104814892, LOC104814910, LOC104814916, LOC104814926, LOC104814932, LOC104814942, LOC104814943, LOC104814947, LOC104814951, LOC104814957, LOC104814993, LOC104814996, LOC104815005, LOC104815006, LOC104815018, LOC104815042, LOC104815093, LOC104815147, LOC104815151, LOC104815152,
LOC104815183, LOC104815204, LOC104815213, LOC104815253, LOC104815254, LOC104815280, LOC104815282, LOC104815292, LOC104815293, LOC104815295, LOC104815341, LOC104815349, LOC104815360, LOC104815392, LOC104815408, LOC104815409, LOC104815419, LOC104815461, LOC104815477, LOC104815494, LOC104815512, LOC104815539, LOC104815541, LOC104815543, LOC104815549,
LOC104815571, LOC104815582, LOC104815598, LOC104815600, LOC104815606, LOC104815652, LOC104815655, LOC104815705, LOC104815732, LOC104815753, LOC104815796, LOC104815816, LOC104815824, LOC104815840, LOC104815853, LOC104815866, LOC104815867, LOC104815887, LOC104815890, LOC104815898, LOC104815902, LOC104815925, LOC104815930, LOC104815941, LOC104815942,
LOC104815945, LOC104815946, LOC104815972, LOC104816043, LOC104816062, LOC104816064, LOC104816068, LOC104816070, LOC104816073, LOC104816077, LOC104816093, LOC104816099, LOC104816135, LOC104816182, LOC104816252, LOC104816271, LOC104816286, LOC104816302, LOC104816314, LOC104816324, LOC104816327, LOC104816332, LOC104816340, LOC104816364, LOC104816365,
LOC104816369, LOC104816378, LOC104816385, LOC104816390, LOC104816394, LOC104816407, LOC104816449, LOC104816471, LOC104816501, LOC104816534, LOC104816539, LOC104816542, LOC104816551, LOC104816574, LOC104816589, LOC104816596, LOC104816601, LOC104816616, LOC104816617, LOC104816619, LOC104816649, LOC104816666, LOC104816667, LOC104816674, LOC104816709,
LOC104816710, LOC104816724, LOC104816739, LOC104816740, LOC104816742, LOC104816746, LOC104816806, LOC104816812, LOC104816823, LOC104816829, LOC104816937, LOC104816965, LOC104816972, LOC104816993, LOC104817040, LOC104817041, LOC104817071, LOC104817102, LOC104817118, LOC104817127, LOC104817129, LOC104817147, LOC104817165, LOC104817178, LOC104817180,
LOC104817206, LOC104817232, LOC104817240, LOC104817253, LOC104817259, LOC104817265, LOC104817267, LOC104817291, LOC104817312, LOC104817331, LOC104817335, LOC104817338, LOC104817353, LOC104817358, LOC104817373, LOC104817392, LOC104817405, LOC104817428, LOC104817439, LOC104817449, LOC104817454, LOC104817480, LOC104817481, LOC104817482, LOC104817484,
LOC104817486, LOC104817489, LOC104817493, LOC104817498, LOC104817517, LOC104817555, LOC104817556, LOC104817561, LOC104817586, LOC104817589, LOC104817596, LOC104817602, LOC104817662, LOC104817665, LOC104817671, LOC104817679, LOC104817720, LOC104817780, LOC104817791, LOC104817810, LOC104817826, LOC104817830, LOC104817835, LOC104817837, LOC104817843,
LOC104817847, LOC104817949, LOC104817950, LOC104817965, LOC104817973, LOC104817980, LOC104817990, LOC104818025, LOC104818031, LOC104818033, LOC104818048, LOC104818050, LOC104818065, LOC104818068, LOC104818101, LOC104818129, LOC104818130, LOC104818136, LOC104818170, LOC104818173, LOC104818192, LOC104818222, LOC104818230, LOC104818243, LOC104818254,
LOC104818268, LOC104818285, LOC104818330, LOC104818331, LOC104818342, LOC104818374, LOC104818376, LOC104818389, LOC104818413, LOC104818424, LOC104818467, LOC104818482, LOC104818512, LOC104818513, LOC104818515, LOC104818524, LOC104818525, LOC104818528, LOC104818529, LOC104818530, LOC104818550, LOC104818551, LOC104818570, LOC104818576, LOC104818579,
LOC104818608, LOC104818616, LOC104818622, LOC104818625, LOC104818635, LOC104818648, LOC104818658, LOC104818689, LOC104818690, LOC104818693, LOC104818700, LOC104818703, LOC104818726, LOC104818760, LOC104818766, LOC104818772, LOC104818783, LOC104818804, LOC104818807, LOC104818809, LOC104818832, LOC104818841, LOC104818860, LOC104818874, LOC104818887,
LOC104818897, LOC104818917, LOC104818927, LOC104818935, LOC104818942, LOC104818950, LOC104818978, LOC104818987, LOC104819036, LOC104819037, LOC104819059, LOC104819092, LOC104819104, LOC104819120, LOC104819151, LOC104819168, LOC104819180, LOC104819243, LOC104819248, LOC104819250, LOC104819284, LOC104819285, LOC104819302, LOC104819303, LOC104819319,
LOC104819322, LOC104819325, LOC104819326, LOC104819327, LOC104819337, LOC104819377, LOC104819387, LOC104819390, LOC104819392, LOC104819410, LOC104819422, LOC104819432, LOC104819441, LOC104819448, LOC104819473, LOC104819505, LOC104819507, LOC104819541, LOC104819574, LOC104819594, LOC104819620, LOC104819641, LOC104819643, LOC104819676, LOC104819724,
LOC104819748, LOC104819749, LOC104819789, LOC104819795, LOC104819797, LOC104819826, LOC104819831, LOC104819865, LOC104819879, LOC104819909, LOC104819930, LOC104819945, LOC104819961, LOC104819974, LOC104819988, LOC104819994, LOC104820012, LOC104820013, LOC104820024, LOC104820026, LOC104820034, LOC104820052, LOC104820080, LOC104820087, LOC104820096,
LOC104820110, LOC104820141, LOC104820142, LOC104820149, LOC104820153, LOC104820165, LOC104820169, LOC104820199, LOC104820232, LOC104820247, LOC104820248, LOC104820265, LOC104820266, LOC104820313, LOC104820317, LOC104820324, LOC104820325, LOC104820361, LOC104820367, LOC104820390, LOC104820431, LOC104820442, LOC104820446, LOC104820475, LOC104820482,
LOC104820500, LOC104820511, LOC104820513, LOC104820521, LOC104820562, LOC104820564, LOC104820568, LOC104820572, LOC104820574, LOC104820599, LOC104820615, LOC104820618, LOC104820620, LOC104820629, LOC104820637, LOC104820662, LOC104820684, LOC104820693, LOC104820695, LOC104820717, LOC104820721, LOC104820724, LOC104820735, LOC104820741, LOC104820748,
LOC104820749, LOC104820762, LOC104820766, LOC104820773, LOC104820776, LOC104820787, LOC104820789, LOC104820791, LOC104820815, LOC104820852, LOC104820853, LOC104820859, LOC104820891, LOC104820893, LOC104820901, LOC104820958, LOC104820969, LOC104820980, LOC104820988, LOC104820990, LOC104820991, LOC104820998, LOC104820999, LOC104821013, LOC104821041,
LOC104821090, LOC104821113, LOC104821116, LOC104821131, LOC104821139, LOC104821157, LOC104821162, LOC104821173, LOC104821198, LOC104821223, LOC104821246, LOC104821261, LOC104821272, LOC104821276, LOC104821301, LOC104821314, LOC104821315, LOC104821320, LOC104821333, LOC104821339, LOC104821345, LOC104821346, LOC104821349, LOC104821350, LOC104821362,
LOC104821378, LOC104821381, LOC104821388, LOC104821438, LOC104821453, LOC104821506, LOC104821532, LOC104821557, LOC104821570, LOC104821572, LOC104821574, LOC104821578, LOC104821590, LOC104821599, LOC104821634, LOC104821641, LOC104821642, LOC104821650, LOC104821659, LOC104821672, LOC104821691, LOC104821721, LOC104821723, LOC104821752, LOC104821784,
LOC104821790, LOC104821795, LOC104821798, LOC104821811, LOC104821812, LOC104821870, LOC104821881, LOC104821950, LOC104821955, LOC104821967, LOC104822015, LOC104822079, LOC104822098, LOC104822118, LOC104822135, LOC104822152, LOC104822164, LOC104822178, LOC104822189, LOC104822191, LOC104822208, LOC104822219, LOC104822222, LOC104822234, LOC104822237,
LOC104822239, LOC104822247, LOC104822255, LOC104822291, LOC104822292, LOC104822295, LOC104822304, LOC104822313, LOC104822364, LOC104822411, LOC104822418, LOC104822419, LOC104822438, LOC104822459, LOC104822474, LOC104822514, LOC104822519, LOC104822523, LOC104822555, LOC104822568, LOC104822588, LOC104822591, LOC104822594, LOC104822607, LOC104822614,
LOC104822636, LOC104822637, LOC104822664, LOC104822665, LOC104822674, LOC104822680, LOC104822757, LOC104822764, LOC104822770, LOC104822776, LOC104822803, LOC104822804, LOC104822805, LOC104822807, LOC104822816, LOC104822820, LOC104822824, LOC104822826, LOC104822873, LOC104822884, LOC104822891, LOC104822905, LOC104822906, LOC104822920, LOC104822928,
LOC104822930, LOC104822942, LOC104822984, LOC104822986, LOC104822989, LOC104822997, LOC104823010, LOC104823025, LOC104823032, LOC104823054, LOC104823056, LOC104823069, LOC104823110, LOC104823112, LOC104823113, LOC104823121, LOC104823134, LOC104823150, LOC104823157, LOC104823162, LOC104823202, LOC104823218, LOC104823221, LOC104823222, LOC104823242,
LOC104823248, LOC104823262, LOC104823283, LOC104823289, LOC104823290, LOC104823315, LOC104823319, LOC104823320, LOC104823336, LOC104823354, LOC104823361, LOC104823423, LOC104823432, LOC104823438, LOC104823473, LOC104823498, LOC104823508, LOC104823526, LOC104823543, LOC104823572, LOC104823582, LOC104823602, LOC104823610, LOC104823649, LOC104823654,
LOC104823736, LOC104823737, LOC104823755, LOC104823772, LOC104823808, LOC104823826, LOC104823842, LOC104823897, LOC104823959, LOC104823998, LOC104824005, LOC104824062, LOC104824071, LOC104824123, LOC104824125, LOC104824163, LOC104824164, LOC104824165, LOC104824180, LOC104824190, LOC104824191, LOC104824219, LOC104824225, LOC104824230, LOC104824245,
LOC104824249, LOC104824259, LOC104824266, LOC104824267, LOC104824282, LOC104824299, LOC104824314, LOC104824325, LOC104824338, LOC104824393, LOC104824418, LOC104824444, LOC104824456, LOC104824485, LOC104824500, LOC104824502, LOC104824511, LOC104824512, LOC104824520, LOC104824530, LOC104824537, LOC104824547, LOC104824553, LOC104824561, LOC104824580,
LOC104824586, LOC104824596, LOC104824599, LOC104824605, LOC104824662, LOC104824669, LOC104824672, LOC104824682, LOC104824691, LOC104824737, LOC104824755, LOC104824757, LOC104824761, LOC104824781, LOC104824784, LOC104824792, LOC104824825, LOC104824826, LOC104824857, LOC104824877, LOC104824882, LOC104824886, LOC104824888, LOC104824893, LOC104824931,
LOC104824965, LOC104824968, LOC104825005, LOC104825010, LOC104825027, LOC104825030, LOC104825032, LOC104825056, LOC104825074, LOC104825079, LOC104825080, LOC104825081, LOC104825096, LOC104825098, LOC104825129, LOC104825130, LOC104825141, LOC104825143, LOC104825146, LOC104825172, LOC104825174, LOC104825194, LOC104825200, LOC104825236, LOC104825258,
LOC104825280, LOC104825287, LOC104825330, LOC104825333, LOC104825342, LOC104825348, LOC104825367, LOC104825390, LOC104825399, LOC104825410, LOC104825419, LOC104825430, LOC104825449, LOC104825483, LOC104825485, LOC104825510, LOC104825535, LOC104825546, LOC104825586, LOC104825616, LOC104825620, LOC104825640, LOC104825643, LOC104825694, LOC104825709,
LOC104825710, LOC104825714, LOC104825744, LOC104825745, LOC104825759, LOC104825770, LOC104825781, LOC104825785, LOC104825815, LOC104825820, LOC104825828, LOC104825849, LOC104825877, LOC104825889, LOC104825896, LOC104825913, LOC104825918, LOC104825919, LOC104825959, LOC104825963, LOC104825966, LOC104825969, LOC104825973, LOC104825979, LOC104825984,
LOC104826006, LOC104826077, LOC104826109, LOC104826111, LOC104826133, LOC104826138, LOC104826151, LOC104826162, LOC104826174, LOC104826200, LOC104826209, LOC104826266, LOC104826276, LOC104826285, LOC104826328, LOC104826342, LOC104826343, LOC104826378, LOC104826388, LOC104826435, LOC104826442, LOC104826443, LOC104826447, LOC104826450, LOC104826454,
LOC104826457, LOC104826462, LOC104826466, LOC104826473, LOC104826477, LOC104826498, LOC104826504, LOC104826508, LOC104826530, LOC104826544, LOC104826545, LOC104826560, LOC104826570, LOC104826574, LOC104826579, LOC104826586, LOC104826621, LOC104826630, LOC104826717, LOC104826718, LOC104826766, LOC104826779, LOC104826793, LOC104826794, LOC104826795,
LOC104826816, LOC104826819, LOC104826871, LOC104826938, LOC104826945, LOC104826946, LOC104826954, LOC104826959, LOC104826984, LOC104827002, LOC104827015, LOC104827041, LOC104827045, LOC104827055, LOC104827056, LOC104827071, LOC104827073, LOC104827074, LOC104827083, LOC104827096, LOC104827098, LOC104827106, LOC104827111, LOC104827124, LOC104827131,
LOC104827136, LOC104827150, LOC104827159, LOC104827193, LOC104827215, LOC104827218, LOC104827251, LOC104827262, LOC104827279, LOC104827310, LOC104827324, LOC104827325, LOC104827333, LOC104827367, LOC104827384, LOC104827390, LOC104827402, LOC104827407, LOC104827451, LOC104827453, LOC104827477, LOC104827484, LOC104827559, LOC104827571, LOC104827573,
LOC104827599, LOC104827602, LOC104827603, LOC104827617, LOC104827627, LOC104827668, LOC104827676, LOC104827680, LOC104827686, LOC104827689, LOC104827697, LOC104827699, LOC104827705, LOC104827710, LOC104827730, LOC104827740, LOC104827741, LOC104827743, LOC104827749, LOC104827750, TRNAA-CGC, TRNAE-UUC, TRNAG-GCC, TRNAK-UUU, TRNAL-AAG,
TRNAL-CAG, TRNAL-UAG, TRNAP-AGG, TRNAP-CGG, TRNAP-UGG, TRNAQ-CUG, TRNAR-UCU, TRNAT-AGU, TRNAT-CGU, TRNAV-AAC, TRNAV-UAC

Regulon: LOC104809063 targets
Product: dehydration-responsive element-binding protein 2D
